RNA processing > RNA modification > N6-threonylcarbamoylation > KEOPS/EKC threonylcarbamoyl-AMP synthase complex > component BUD32
Cenchrus purpureus, MapMan bin assignment (PLAZA 5.0)

Identifier: 16.5.2.2.2
Parent bin: RNA processing > RNA modification > N6-threonylcarbamoylation > KEOPS/EKC threonylcarbamoyl-AMP synthase complex

Genes assigned to this bin (3):
- GWHGAORA018021
- GWHGAORA018031
- GWHGAORA052440
